Carnitine metabolism in Streptomyces reniochalinae

Class: Amine and polyamine metabolism. Proteins placed by automatic annotation (unreviewed entries).

Member: carnitine 3-dehydrogenase (EC 1.1.1.108). Genes: DQ392_29655 (A0A367E9Z8)
  carnitine + NAD(+) = 3-dehydrocarnitine + NADH + H(+) [RHEA:19265]
